Fatty acid biosynthesis in Mesorhizobium alhagi CCNWXJ12-2

Class: Lipid metabolism. Proteins placed by automatic annotation (unreviewed entries).

Member: enoyl-[acyl-carrier-protein] reductase (NADH) (EC 1.3.1.9). Genes: MAXJ12_02046 (H0HJV4), MAXJ12_28703 (H0HZV4)
  a 2,3-saturated acyl-[ACP] + NAD(+) = a (2E)-enoyl-[ACP] + NADH + H(+) [RHEA:10240]
Member: beta-ketoacyl-[acyl-carrier-protein] synthase III (EC 2.3.1.180). Genes: fabH (MAXJ12_15404, H0HSE2)
  malonyl-[ACP] + acetyl-CoA + H(+) = 3-oxobutanoyl-[ACP] + CO2 + CoA [RHEA:12080]
Member: 3-hydroxyacyl-[acyl-carrier-protein] dehydratase (EC 4.2.1.59); trans-2-decenoyl-[acyl-carrier-protein] isomerase (EC 5.3.3.14). Genes: fabA (MAXJ12_02036, H0HJV2)
  a (3R)-hydroxyacyl-[ACP] = a (2E)-enoyl-[ACP] + H2O [RHEA:13097]
  (3R)-hydroxydecanoyl-[ACP] = (2E)-decenoyl-[ACP] + H2O [RHEA:41860]
  (2E)-decenoyl-[ACP] = (3Z)-decenoyl-[ACP] [RHEA:23568]
Member: 3-oxoacyl-[acyl-carrier-protein] reductase (EC 1.1.1.100). Genes: MAXJ12_12107 (H0HQJ1)
  a (3R)-hydroxyacyl-[ACP] + NADP(+) = a 3-oxoacyl-[ACP] + NADPH + H(+) [RHEA:17397]
Member: beta-ketoacyl-[acyl-carrier-protein] synthase I (EC 2.3.1.41); beta-ketoacyl-[acyl-carrier-protein] synthase II (EC 2.3.1.179). Genes: MAXJ12_12097 (H0HQI9)
  a fatty acyl-[ACP] + malonyl-[ACP] + H(+) = a 3-oxoacyl-[ACP] + holo-[ACP] + CO2 [RHEA:22836]
  (9Z)-hexadecenoyl-[ACP] + malonyl-[ACP] + H(+) = 3-oxo-(11Z)-octadecenoyl-[ACP] + holo-[ACP] + CO2 [RHEA:55040]
Other members. Genes: acpP (MAXJ12_12102, H0HQJ0), MAXJ12_22221 (H0HW84)
